Galactose metabolism in Trichophyton rubrum CBS 118892

Class: Carbohydrate metabolism. Proteins placed by automatic annotation (unreviewed entries).

Member: UDP-glucose--hexose-1-phosphate uridylyltransferase (EC 2.7.7.12). Genes: TERG_04741 (F2SQ73)
  alpha-D-galactose 1-phosphate + UDP-alpha-D-glucose = alpha-D-glucose 1-phosphate + UDP-alpha-D-galactose [RHEA:13989]
Member: UDP-glucose 4-epimerase (EC 5.1.3.2). Genes: TERG_05002 (F2SQY7)
  UDP-alpha-D-glucose = UDP-alpha-D-galactose [RHEA:22168]
